Nitrogen metabolism in Nocardiopsis halotolerans DSM 44410
Subsystem of EMBL GEMs Nocardiopsis halotolerans DSM 44410, a genome-scale metabolic model of Nocardiopsis halotolerans DSM 44410. It holds 7 reactions and 6 genes.
The model file names no subsystems; reactions are grouped by the subsystem or pathway that their identifiers have in BiGG, VMH, KEGG or MetaCyc, so a group may be only a fragment of its pathway.

1. Allantoinase (ALLTN), EC 3.5.2.5
   Allantoin + H2O -> Allantoate + H+  (cytosol)
   Genes: WP_017571682.1 or WP_026122368.1

2. GLYCL 2 (GLYCL_2), EC 2.1.2.10
   CO2 + 5,10-Methylenetetrahydrofolate + Nicotinamide adenine dinucleotide - reduced + Ammonium -> Glycine + Nicotinamide adenine dinucleotide + 5,6,7,8-Tetrahydrofolate  (cytosol)
   Genes: WP_017570086.1

3. Carboxylic acid dissociation (H2CO3D)
   CO2 + H2O <-> Carbonic acid  (cytosol)
   Genes: WP_017573866.1

4. Nitric oxide dioxygenase (NODOx), EC 1.14.12.17
   Nicotinamide adenine dinucleotide - reduced + 2 Nitric oxide + 2 O2 -> H+ + Nicotinamide adenine dinucleotide + 2 Nitrate  (cytosol)
   Genes: WP_017572311.1

5. Ferredoxin-nitrate reductase (NAR_syn), EC 1.7.7.2
   2 H+ + Nitrate + 2 Reduced ferredoxin -> H2O + Nitrite + 2 Oxidized ferredoxin  (cytosol)
   Genes: WP_083922372.1

6. Nitric oxide dioxygenase (NODOy), EC 1.14.12.17
   Nicotinamide adenine dinucleotide phosphate - reduced + 2 Nitric oxide + 2 O2 -> H+ + Nicotinamide adenine dinucleotide phosphate + 2 Nitrate  (cytosol)
   Genes: WP_017572311.1

7. Ureidoglycolate hydrolase (UGLYCH), EC 3.5.3.19
   2 H+ + H2O + (-)-Ureidoglycolate -> CO2 + Glyoxylate + 2 Ammonium  (cytosol)

Genes: WP_017571682.1, WP_026122368.1, WP_017570086.1, WP_017573866.1, WP_083922372.1, WP_017572311.1